Organism: Cylindrospermopsis curvispora GIHE-G1. Proteins placed by automatic annotation (unreviewed entries).

Sub-pathway: agmatine from L-arginine
Step 1 of 1: arginine decarboxylase (EC 4.1.1.19). Genes: speA (IAR63_08815, A0A7H0EWA1)
  L-arginine + H(+) = agmatine + CO2 [RHEA:17641]

Pathway: agmatine biosynthesis (amine and polyamine biosynthesis) in Cylindrospermopsis curvispora GIHE-G1.
